Exchange and demand reactions in unclassified Prevotella (metagenomic species pangenome msp_1824)
Subsystem of Gut microbiome atlas model msp_1824, a genome-scale metabolic model of unclassified Prevotella (metagenomic species pangenome msp_1824). It holds 130 reactions.

Boundary reactions, boundary, both ways: Cl-; Cu2+; Mg; Ca2+; H2O; H2; Fe2+; fe3; L-Alanine; L-Arginine; L-Asparagine; L-Aspartate; L-Cysteine; L-Glutamate; L-Glutamine; L-Histidine; L-Isoleucine; L-Leucine; L-Lysine; L-Methionine; L-Phenylalanine; L-Threonine; L-Tryptophan; L-Tyrosine; L-Valine; Glycine; L-Proline; Mn2+; Co2+; Folate; H+; Zn2+; L-Serine.
Boundary reactions, boundary, closed by default: Sulfate; NH3; Nitrite; O2; H2S; Amylotriose; BIOT; Cytidine; Cytosine; D-Alanine; Deoxyguanosine; Deoxyinosine; Deoxyuridine; D-Serine; Glycerol; GSH; Guanine; Homocysteine; L-Inositol; Ornithine; PPi; XAN; (R)-3-Hydroxybutanoate; 5'-Deoxyadenosine; Calomide; Cbl; Citrate; Cys-Gly; Dulcose; Glycolaldehyde; Maltohexaose; Methanol; N-Acetyl-D-glucosamine; PM; Putrescine; Sorbitol; Spermidine; Taurine; Thiamin; TRHL; Adenine; Nicotinamide; D-Glutamate; N-Acetyl-D-mannosamine; Siroheme; Ubiquinone-8; ABEE; Neu5Ac; Nicotinamide ribonucleotide; 1,2-Diacyl-sn-glycerol dioctadecanoyl; Cholesterol; L-Fucose; Arabinan; Amylose; Melitose; H2O2; Sulfite.
Boundary reactions, boundary, leaves the system: Biomass; Butyrate; D-Lactate; Formate; Propionate; CO2; Acetate; Succinate; Acetaldehyde; Choline; Acetoacetate; Fumarate; indol; Isovaleric acid.
Boundary reactions, boundary, enters the system: Phosphate; D-Glucose; Adenosine; AMP; Deoxyadenosine; Deoxycytidine; D-Ribose; Heme; HYXN; Inosine; LACT; L-Arabinose; Maltose; Niacin; Pyridoxal; Riboflavin; Sucrose; Thyminose; Uracil; Uridine; PAN; D-Fructose; D-Mannose; beta D-Galactose; Starch; Melibiose.